One subsystem of KBase model GCF_001652565.1, a genome-scale metabolic model of Shinella sp. HZN7: 19 reactions and 25 genes.
The model file names no subsystems; reactions are grouped by the subsystem or pathway that their identifiers have in BiGG, VMH, KEGG or MetaCyc, so a group may be only a fragment of its pathway.

- Acetyl-CoA + L-Serine → CoA + O-Acetyl-L-serine in the cytosol. acetyl-CoA:L-serine O-acetyltransferase (EC 2.3.1.30), encoded by shn_RS15650 and shn_RS27230 and shn_RS09440.
- H2S + O-Acetyl-L-serine → Acetate + L-Cysteine in the cytosol. O3-acetyl-L-serine:hydrogen-sulfide 2-amino-2-carboxyethyltransferase (EC 2.5.1.47, 2.5.1.65), encoded by shn_RS22305 or (shn_RS07795 and shn_RS30065).
- L-Cysteine + O-Acetyl-L-homoserine ⇌ Acetate + H+ + Cystathionine in the cytosol. O-Acetyl-L-homoserine succinate-lyase (adding cysteine) (EC 2.5.1.48), encoded by shn_RS24830 and shn_RS21295 and shn_RS29290.
- H2O + L-Cysteine → NH3 + Pyruvate + H+ + H2S in the cytosol. L-Cysteine hydrogen-sulfide-lyase (deaminating; pyruvate-forming) (EC 4.1.99.1, 4.4.1.1, 4.4.1.28), encoded by shn_RS09460 and shn_RS33835.
- H2S + O-Succinyl-L-homoserine → Succinate + Homocysteine in the cytosol. O4-succinyl-L-homoserine:hydrogen sulfide S-(3-amino-3-carboxypropyl)transferase (EC 2.5.1.-, 2.5.1.48), encoded by shn_RS06825 and shn_RS27915 and shn_RS00580.
- Homocysteine + 5-Methyltetrahydropteroyltri-L-glutamate ⇌ L-Methionine + Tetrahydropteroyltri-L-glutamate in the cytosol. 5-Methyltetrahydropteroyltri-L-glutamate:L-homocysteine S-methyltransferase (EC 2.1.1.14), encoded by shn_RS08300.
- H2O + ATP + L-Methionine → Phosphate + PPi + S-Adenosyl-L-methionine + H+ in the cytosol. ATP:L-methionine S-adenosyltransferase (EC 2.5.1.6), encoded by shn_RS00215.
- H2O + L-Methionine + trdox ⇌ L-Methionine S-oxide + trdrd in the cytosol. L-methionine:oxidized-thioredoxin S-oxidoreductase (EC 1.8.4.13, 1.8.4.14), encoded by shn_RS20995.
- H2S2O3 + O-Acetyl-L-homoserine + trdrd → Acetate + H+ + Sulfite + Homocysteine + trdox in the cytosol. O-acetyl-L-homoserine acetate-lyase (L-homocysteine forming), encoded by shn_RS30170 and shn_RS06825 and shn_RS27915 and shn_RS00580.
- Homocysteine + 5-Methyltetrahydrofolate ⇌ L-Methionine + Tetrahydrofolate in the cytosol. 5-Methyltetrahydrofolate:L-homocysteine S-methyltransferase (EC 2.1.1.13), encoded by shn_RS19545.
- H2O + S-Adenosyl-homocysteine ⇌ Homocysteine + Adenosine in the cytosol. S-Adenosyl-L-homocysteine hydrolase (EC 3.3.1.1), encoded by shn_RS20130.
- H2S + O-Acetyl-L-homoserine → Acetate + Homocysteine in the cytosol. O-acetyl-L-homoserine:hydrogen sulfide S-(3-amino-3-carboxypropyl)transferase (EC 2.5.1.49, 4.2.99.10), encoded by shn_RS30170 and shn_RS06825 and shn_RS27915 and shn_RS00580.
- H2O + 5-Methylthioadenosine ⇌ Adenine + 5-Methylthio-D-ribose in the cytosol. Methylthioadenosine methylthioribohydrolase (EC 3.2.2.16, 3.2.2.9), encoded by shn_RS22145.
- H2O + S-Adenosyl-homocysteine ⇌ Adenine + S-Ribosylhomocysteine in the cytosol. S-Adenosyl-L-homocysteine homocysteinylribohydrolase (EC 3.2.2.9), encoded by shn_RS22145.
- ATP + 5-Methylthio-D-ribose ⇌ ADP + H+ + methylthioribose-1-phosphate in the cytosol. ATP:S5-methyl-5-thio-D-ribose 1-phosphotransferase (EC 2.7.1.100), encoded by shn_RS03065.
- methylthioribose-1-phosphate ⇌ methylthioribulose-1-phosphate in the cytosol. 5-Methylthio-5-deoxy-D-ribose-1-phosphate ketol-isomerase (EC 5.3.1.23), encoded by shn_RS03060.
- Acetyl-CoA + L-Homoserine → CoA + O-Acetyl-L-homoserine in the cytosol. Acetyl-CoA:L-homoserine O-acetyltransferase (EC 2.3.1.31), encoded by shn_RS10795.
- Succinyl-CoA + L-Homoserine → CoA + O-Succinyl-L-homoserine in the cytosol. Succinyl-CoA:L-homoserine O-succinyltransferase (EC 2.3.1.46), encoded by shn_RS18955.
- H2O + O-Succinyl-L-homoserine → NH3 + Succinate + H+ + 2-Oxobutyrate in the cytosol. O-Succinyl-L-homoserine succinate-lyase (deaminating; 2-oxobutanoate-forming) (EC 2.5.1.48, 4.3.1.-), encoded by shn_RS29290 and shn_RS21295 and shn_RS24830.

Subsystem: Cysteine and methionine metabolism